One subsystem of EMBL GEMs Rhizobium larrymoorei ATCC 51759, a genome-scale metabolic model of Rhizobium larrymoorei ATCC 51759: 7 reactions and 12 genes.
The model file names no subsystems; reactions are grouped by the subsystem or pathway that their identifiers have in BiGG, VMH, KEGG or MetaCyc, so a group may be only a fragment of its pathway.

reaction | equation | compartment | EC | gene rule | PMID
Alanine racemase | L-Alanine <-> D-Alanine | cytosol | 5.1.1.1 | WP_027675882.1 or WP_051441259.1 | -
D-Amino acid dehydrogenase | D-Alanine + FAD + H2O -> FADH2 + Ammonium + Pyruvate | cytosol | 1.4.99.1 | WP_027675217.1 | -
L-alanine transaminase | 2-Oxoglutarate + L-Alanine <-> L-Glutamate + Pyruvate | cytosol | 2.6.1.2 | WP_027675801.1 or WP_037170814.1 | -
Aspartate transaminase | 2-Oxoglutarate + L-Aspartate <-> L-Glutamate + Oxaloacetate | cytosol | 2.6.1.1 | WP_027673750.1 or WP_027674276.1 or WP_027676249.1 or WP_027676330.1 or WP_037170606.1 | -
L-asparaginase | L-Asparagine + H2O -> L-Aspartate + Ammonium | cytosol | 3.5.1.38 | WP_027674768.1 | -
L-aspartase | L-Aspartate -> Fumarate + Ammonium | cytosol | 4.3.1.1 | WP_084631557.1 | -
L-asparaginase | L-Asparagine + H2O -> L-Aspartate + Ammonium | periplasm | 3.5.1.38 | - | -

Subsystem: Alanine and Aspartate Metabolism